# Lactiplantibacillus plantarum 16

Carbohydrate-active enzymes of this genome, by CAZy family (locus or protein name [GenBank protein]).
Taxonomy ID: 1327988
Lineage: cellular organisms; Bacteria; Bacillati; Bacillota; Bacilli; Lactobacillales; Lactobacillaceae; Lactiplantibacillus; Lactiplantibacillus plantarum
Glycoside Hydrolases (GH) in 45 proteins; GlycosylTransferases (GT) in 36 proteins; Carbohydrate Esterases (CE) in 2 proteins; Auxiliary Activitys (AA) in 1 proteins; Carbohydrate-Binding Modules (CBM) in 12 proteins

GH1
  Lp16_2378 [AGO09042.1]
  Lp16_2190 [AGO08863.1]
  Lp16_2752 [AGO09406.1]
  Lp16_2751 [AGO09405.1]
  Lp16_2748 [AGO09402.1]
  Lp16_2472 [AGO09132.1]
  Lp16_2191 [AGO08864.1]
  Lp16_1074 [AGO07764.1]
GH2
  Lp16_2726 [AGO09380.1]
GH13
  Lp16_0232 [AGO06935.1]
  Lp16_2534 [AGO09194.1]
  Lp16_0023 [AGO06738.1]
  Lp16_0157 [AGO06863.1]
  Lp16_0162 [AGO06868.1]
  Lp16_0173 [AGO06878.1]
  Lp16_0176 (fragment) [AGO06881.1]
GH25
  Lp16_1362 [AGO08050.1]
  Lp16_0929 [AGO07622.1]
  Lp16_2436 [AGO09097.1]
  Lp16_2218 [AGO08890.1]
  Lp16_F009 (fragment) [AGO09617.1]
GH25+CBM50
  Lp16_1890 [AGO08566.1]
GH31
  Lp16_2759 [AGO09412.1]
GH32
  Lp16_0171 [AGO06876.1]
GH36
  Lp16_2728 [AGO09382.1]
  Lp16_0168 [AGO06874.1]
GH38
  Lp16_2544 [AGO09204.1]
GH65
  Lp16_0164 [AGO06870.1]
  Lp16_0027 [AGO06741.1]
  Lp16_1330 [AGO08019.1]
  Lp16_2756 [AGO09409.1]
GH68
  Lp16_D017 [AGO09546.1]
GH70
  Lp16_D021 [AGO09550.1]
GH73
  Lp16_2086 [AGO08760.1]
  Lp16_0912 [AGO07605.1]
GH78
  Lp16_2713 [AGO09369.1]
  Lp16_2715 [AGO09371.1]
GH85+CBM32
  Lp16_0165 [AGO06871.1]
GH170
  Lp16_2182 [AGO08855.1]
  Lp16_2747 [AGO09401.1]
GHnc
  Lp16_1904 [AGO08580.1]
GT2
  Lp16_1611 [AGO08296.1]
  Lp16_1154 [AGO07843.1]
  Lp16_1413 [AGO08099.1]
  Lp16_1095 [AGO07785.1]
  Lp16_1634 [AGO08319.1]
  Lp16_2195 [AGO08868.1]
  Lp16_2136 [AGO08810.1]
  Lp16_1672 [AGO08356.1]
  Lp16_E022 [AGO09589.1]
  Lp16_1359 [AGO08048.1]
GT4
  Lp16_0986 [AGO07679.1]
  Lp16_1984 [AGO08659.1]
  Lp16_2241 [AGO08912.1]
  Lp16_0985 [AGO07678.1]
  Lp16_1003 [AGO07694.1]
  Lp16_2242 [AGO08913.1]
  Lp16_1636 [AGO08321.1]
  Lp16_1010 [AGO07701.1]
  Lp16_1637 (fragment) [AGO08322.1]
  Lp16_1009 [AGO07700.1]
  Lp16_0238 [AGO06941.1]
  Lp16_2091 [AGO08765.1]
  Lp16_H013 [AGO09728.1]
  Lp16_H015 [AGO09730.1]
  Lp16_H018 [AGO09733.1]
  Lp16_H019 [AGO09734.1]
GT5
  Lp16_0021 [AGO06736.1]
GT26
  Lp16_0493 [AGO07191.1]
GT28
  Lp16_1717 [AGO08397.1]
GT35
  Lp16_0022 [AGO06737.1]
GT51
  Lp16_1349 [AGO08038.1]
  Lp16_1083 [AGO07773.1]
GT119
  Lp16_1669 [AGO08353.1]
  Lp16_1852 [AGO08528.1]
  Lp16_1616 [AGO08301.1]
GT125
  Lp16_H020 [AGO09735.1]
CE4
  Lp16_E024 [AGO09591.1]
CE9
  Lp16_0491 [AGO07189.1]
AA10
  Lp16_1305 [AGO07994.1]
CBM34+GH13
  Lp16_2173 [AGO08846.1]
CBM48+GH13
  Lp16_0018 [AGO06733.1]
CBM50
  Lp16_0269 [AGO06972.1]
  Lp16_2244 [AGO08915.1]
  Lp16_0268 [AGO06971.1]
  Lp16_1457 [AGO08143.1]
  Lp16_2681 [AGO09337.1]
CBM50+CBM50
  Lp16_1691 [AGO08372.1]
CBM50+GHnc
  Lp16_2382 [AGO09045.1]
  Lp16_2383 [AGO09046.1]